Sulfur relay system - Serratia proteamaculans
KEGG pathway spe04122
Organism: Serratia proteamaculans (Prokaryotes > Bacteria > Enterobacteria > Serratia)
Genes are placed on KEGG's reference pathway by orthology. The organism may not use every step.
Class: Genetic Information Processing > Folding, sorting and degradation

Ubiquitin and ubiquitin-like proteins (Ubls) are signalling messengers that control many cellular functions, such as cell proliferation, apoptosis, and DNA repair. It is suggested that Ub-protein modification evolved from prokaryotic sulfurtransfer systems. Molybdenum cofactor (Moco) and thiamin are sulfur-containing cofactors whose biosynthesis includes a key sulfur transfer step that uses unique sulfur carrier proteins, MoaD and ThiS. Ubiquitin, MoaD, and ThiS are all structurally related proteins whose C-termini are activated through adenylation by homologous E1-like enzymes. s2T biosynthesis may share similar chemistry with Moco and thiamin synthesis. In Saccharomyces cerevisiae, Urm1 and Uba4 function as part of a ubl protein conjugation system, though they have sequence homology to bacterial sulfur-transfer enzymes and the ability to function in sulfur transfer.

Interactions and regulation (reference wiring, genes placed by orthology)
* Key: -> activation, -| inhibition, => induced expression, =| repressed expression, --- binding, -+- dissociation, ..> indirect effect, -/- lost interaction, ... state change.
* Spro_3627 [iscS] -> Spro_1432 [TST]
* Spro_3627 [iscS] -> Spro_0205 [tusA]
* Spro_0205 [tusA] -> Spro_4554 [tusD]
* Spro_4554 [tusD] -> Spro_4553 [tusC]; Spro_1766 [tusE]
* Spro_1766 [tusE] -> Spro_2022 [mnmA] (binding/association)
* Spro_1323 [moaD] --- Spro_1546 [moeB]
* Spro_1323 [moaD] -> Spro_1324 [MOCS2B]
* Spro_3627 [iscS] -> Spro_1546 [moeB]
* Spro_4552 [tusB] -> Spro_4553 [tusC]

Genes
* Spro_3627: cysteine desulfurase IscS [K04487; EC 2.8.1.7]
* Spro_1432: Rhodanese domain protein [K01011; EC 2.8.1.1, 2.8.1.2]
* Spro_0205: SirA family protein [K04085; EC 2.8.1.-]
* Spro_4552: DsrH family protein [K07237]
* Spro_4553: DsrE family protein [K07236]
* Spro_4554: DsrE family protein [K07235; EC 2.8.1.-]
* [EC:2.8.1.-]
* Spro_1766: DsrC family protein [K11179; EC 2.8.1.-]
* Spro_2022: tRNA (5-methylaminomethyl-2-thiouridylate)-methyltransferase [K00566; EC 2.8.1.13]
* Spro_1324: molybdopterin biosynthesis MoaE protein [K03635; EC 2.8.1.12]
* Spro_1320: molybdenum cofactor biosynthesis protein [K03639; EC 4.1.99.22]
* Spro_1323: molybdopterin converting factor, subunit 1 [K03636]
* Spro_1546: molybdopterin synthase sulfurylase MoeB [K21029; EC 2.7.7.80]
* Spro_1322: molybdenum cofactor biosynthesis protein [K03637; EC 4.6.1.17]
